A KEGG organism pathway
Organism: Sulfuriferula nivalis (Prokaryotes > Bacteria > Betaproteobacteria > Sulfuriferula)
The steps and any description are KEGG's general ones. This genome's genes are matched to them by orthology.
Only part of this genome's gene assignments is listed here.

## Genes
- mraY (SFSGTM_26680): phospho-N-acetylmuramoyl-pentapeptide-transferase [K01000; EC 2.7.8.13]
- dadX (SFSGTM_03120): alanine racemase [K01775; EC 5.1.1.1]
- SFSGTM_04580: alanine racemase [K01775; EC 5.1.1.1]
- ddl (SFSGTM_26620): D-alanine-D-alanine ligase [K01921; EC 6.3.2.4]
- murF (SFSGTM_26690): UDP-N-acetylmuramoyl-tripeptide--D-alanyl-D-alanine ligase [K01929; EC 6.3.2.10]
- murG (SFSGTM_26650): UDP-N-acetylglucosamine--N-acetylmuramyl-(pentapeptide) pyrophosphoryl-undecaprenol N-acetylglucosamine transferase [K02563; EC 2.4.1.227]

This pathway is Vancomycin resistance - Sulfuriferula nivalis.
KEGG pathway sniv01502
Class: Human Diseases > Drug resistance: antimicrobial
